Secondary metabolism
Davidia involucrata, MapMan bin assignment (PLAZA 5.0)

Identifier: 9
Child terms with annotated genes: Secondary metabolism > terpenoids (148); Secondary metabolism > phenolics (65); Secondary metabolism > betaines (3)

Secondary metabolism > terpenoids (148):
Dinv00504, Dinv00780, Dinv00782, Dinv00783, Dinv00784, Dinv01930, Dinv01978, Dinv02897, Dinv03219, Dinv03954, Dinv03960, Dinv03962, Dinv03963, Dinv04097, Dinv04139, Dinv04391, Dinv04520, Dinv05493, Dinv05894, Dinv06917, Dinv08193, Dinv08216, Dinv08945, Dinv09455, Dinv09456,
Dinv09502, Dinv09503, Dinv09504, Dinv09607, Dinv10508, Dinv10903, Dinv11141, Dinv11540, Dinv11658, Dinv11660, Dinv11847, Dinv11896, Dinv12615, Dinv12616, Dinv12621, Dinv13437, Dinv13567, Dinv14140, Dinv14256, Dinv14257, Dinv14259, Dinv15334, Dinv15997, Dinv15998, Dinv15999,
Dinv16000, Dinv16050, Dinv16051, Dinv16459, Dinv16463, Dinv16695, Dinv17764, Dinv17856, Dinv18546, Dinv18553, Dinv18555, Dinv18948, Dinv18951, Dinv18954, Dinv19083, Dinv19279, Dinv20370, Dinv20588, Dinv20656, Dinv21307, Dinv21878, Dinv22032, Dinv22323, Dinv22324, Dinv22706,
Dinv22823, Dinv23051, Dinv23468, Dinv23560, Dinv23953, Dinv24756, Dinv25480, Dinv26481, Dinv26486, Dinv26596, Dinv26799, Dinv26964, Dinv28213, Dinv28214, Dinv28248, Dinv28296, Dinv28388, Dinv29018, Dinv29095, Dinv29338, Dinv29341, Dinv29650, Dinv30184, Dinv30749, Dinv32134,
Dinv32248, Dinv32251, Dinv32252, Dinv32749, Dinv33946, Dinv36788, Dinv36952, Dinv37353, Dinv37424, Dinv37483, Dinv37484, Dinv37485, Dinv37598, Dinv37700, Dinv37772, Dinv37773, Dinv38339, Dinv38445, Dinv38695, Dinv38799, Dinv38800, Dinv38910, Dinv39024, Dinv39199, Dinv39385,
Dinv39778, Dinv39779, Dinv39782, Dinv39845, Dinv39846, Dinv39947, Dinv40220, Dinv40275, Dinv40884, Dinv40962, Dinv41226, Dinv41281, Dinv41905, Dinv42011, Dinv42096, Dinv42343, Dinv43438, Dinv43928, Dinv43968, Dinv44440, Dinv44680, Dinv44906, Dinv44925

Secondary metabolism > phenolics (65):
- Dinv01187
- Dinv02879
- Dinv04671
- Dinv05799
- Dinv06550
- Dinv07523
- Dinv08145
- Dinv09756
- Dinv12283
- Dinv13041
- Dinv13435
- Dinv13440
- Dinv13688
- Dinv15270
- Dinv15574
- Dinv16128
- Dinv17152
- Dinv17402
- Dinv17851
- Dinv22787
- Dinv24102
- Dinv25013
- Dinv25611
- Dinv27346
- Dinv27348
- Dinv27349
- Dinv27350
- Dinv27351
- Dinv31309
- Dinv31310
- Dinv31395
- Dinv32720
- Dinv33234
- Dinv33628
- Dinv34357
- Dinv34481
- Dinv35765
- Dinv36109
- Dinv36424
- Dinv36540
- Dinv36817
- Dinv36908
- Dinv37296
- Dinv37711
- Dinv37713
- Dinv38058
- Dinv38113
- Dinv38115
- Dinv38266
- Dinv38267
- Dinv38270
- Dinv38418
- Dinv38419
- Dinv38421
- Dinv39519
- Dinv40007
- Dinv40373
- Dinv40649
- Dinv41256
- Dinv41275
- Dinv41525
- Dinv42363
- Dinv42733
- Dinv43368
- Dinv44744

Secondary metabolism > betaines (3):
Dinv02661, Dinv20700, Dinv41197
